A KEGG organism pathway
Organism: Malassezia restricta (Eukaryotes > Fungi > Basidiomycetes > Malasseziomycetes)
Projected from a reference pathway through KEGG orthologs, so not all of it need apply to this organism.

[Reaction sequence 1]
(1) Pimeloyl-[acyl-carrier protein] => 8-Amino-7-oxononanoate. Pimeloyl-[acyl-carrier protein] + L-Alanine <=> 8-Amino-7-oxononanoate + Acyl-carrier protein + CO2 (R10124, EC 2.3.1.47). Catalysed by 8-amino-7-oxononanoate synthase: MRET_2603.
(2) New starting compound: Pimeloyl-CoA => 8-Amino-7-oxononanoate. Pimeloyl-CoA + L-Alanine <=> 8-Amino-7-oxononanoate + CoA + CO2 (R03210, EC 2.3.1.47). Catalysed by 8-amino-7-oxononanoate synthase: MRET_2603.
(3) 8-Amino-7-oxononanoate => 7,8-Diaminononanoate. S-Adenosyl-L-methionine + 8-Amino-7-oxononanoate <=> S-Adenosyl-4-methylthio-2-oxobutanoate + 7,8-Diaminononanoate (R03231, EC 2.6.1.62). Catalysed by bifunctional dethiobiotin synthetase / spermidine---8-amino-7-oxononanoate transaminase: MRET_0544.
(4) 7,8-Diaminononanoate => Dethiobiotin. ATP + 7,8-Diaminononanoate + CO2 <=> ADP + Orthophosphate + Dethiobiotin (R03182, EC 6.3.3.3). Catalysed by bifunctional dethiobiotin synthetase / spermidine---8-amino-7-oxononanoate transaminase: MRET_0544.
(5) Dethiobiotin => Biotin. Dethiobiotin + Sulfur donor + 2 S-Adenosyl-L-methionine + 2 e- + 2 H+ <=> Biotin + 2 L-Methionine + 2 5'-Deoxyadenosine (R01078, EC 2.8.1.6). Catalysed by biotin synthase: MRET_3119.

[Further reactions]
- 8-Amino-7-(carboxyamino)nonanoate => Dethiobiotin. 8-Amino-7-(carboxyamino)nonanoate + ATP <=> Dethiobiotin + ADP + Orthophosphate (R12934, EC 6.3.3.3). Catalysed by bifunctional dethiobiotin synthetase / spermidine---8-amino-7-oxononanoate transaminase: MRET_0544.
- 8-Amino-7-oxononanoate => 7,8-Diaminononanoate. Spermidine + 8-Amino-7-oxononanoate <=> N-(3-Aminopropyl)-4-aminobutanal + 7,8-Diaminononanoate (R13517, EC 2.6.1.127). Catalysed by bifunctional dethiobiotin synthetase / spermidine---8-amino-7-oxononanoate transaminase: MRET_0544.
- Biotin => Biotinyl-5'-AMP. ATP + Biotin <=> Diphosphate + Biotinyl-5'-AMP (R01074, EC 6.3.4.10, 6.3.4.11, 6.3.4.15, 6.3.4.9). Catalysed by biotin---protein ligase: MRET_1269.
- Biotinyl-5'-AMP => Holo-[carboxylase]. Biotinyl-5'-AMP + Apo-[carboxylase] <=> AMP + Holo-[carboxylase] (R05145, EC 6.3.4.10, 6.3.4.11, 6.3.4.15, 6.3.4.9). Catalysed by biotin---protein ligase: MRET_1269.

Name of this pathway: Biotin metabolism - Malassezia restricta
KEGG pathway mrt00780
Class: Metabolism > Metabolism of cofactors and vitamins

[Modules complete in this genome]
- Biotin biosynthesis, pimeloyl-ACP/CoA => biotin (M00123)
